# Glycerophospholipid metabolism - Polaribacter haliotis
KEGG pathway phal00564
Organism: Polaribacter haliotis (Prokaryotes > Bacteria > Bacteroidota > Polaribacter)
Genes are placed on KEGG's reference pathway by orthology. The organism may not use every step.
Class: Metabolism > Lipid metabolism

[Phosphatidylethanolamine (PE) biosynthesis, PA => PS => PE (module M00093, complete in this genome)]
Step 1: Phosphatidate => CDP-diacylglycerol. CTP + Phosphatidate <=> Diphosphate + CDP-diacylglycerol (R01799, EC 2.7.7.41). Catalysed by phosphatidate cytidylyltransferase: H9I45_07005.
Step 2: CDP-diacylglycerol => Phosphatidylserine. CDP-diacylglycerol + L-Serine <=> CMP + Phosphatidylserine (R01800, EC 2.7.8.8). Catalysed by CDP-diacylglycerol---serine O-phosphatidyltransferase: H9I45_01620, H9I45_03325.
Step 3: Phosphatidylserine => Phosphatidylethanolamine. Phosphatidylserine <=> Phosphatidylethanolamine + CO2 (R02055, EC 4.1.1.65). Catalysed by phosphatidylserine decarboxylase: H9I45_07010.

[Further reactions]
  1,2-Diacyl-sn-glycerol => Phosphatidate. ATP + 1,2-Diacyl-sn-glycerol <=> ADP + Phosphatidate (R02240, EC 2.7.1.107). Catalysed by diacylglycerol kinase (ATP): H9I45_04075.
  sn-Glycero-3-phosphocholine => sn-Glycerol 3-phosphate + Choline. sn-Glycero-3-phosphocholine + H2O <=> Choline + sn-Glycerol 3-phosphate (R01030, EC 3.1.4.46). Catalysed by glycerophosphoryl diester phosphodiesterase: glpQ (H9I45_08800).
  sn-Glycerol 3-phosphate <=> Glycerone phosphate. sn-Glycerol 3-phosphate + NAD+ <=> Glycerone phosphate + NADH + H+ (R00842, EC 1.1.1.94). Catalysed by glycerol-3-phosphate dehydrogenase (NAD(P)+): H9I45_06175, H9I45_10545.
  1-Acyl-sn-glycerol 3-phosphate => Phosphatidate. Phosphatidate + CoA <=> 1-Acyl-sn-glycerol 3-phosphate + Acyl-CoA (R02241, EC 2.3.1.51). Catalysed by 1-acyl-sn-glycerol-3-phosphate acyltransferase: H9I45_11800, H9I45_12105.
  sn-Glycerol 3-phosphate <=> Glycerone phosphate. sn-Glycerol 3-phosphate + NADP+ <=> Glycerone phosphate + NADPH + H+ (R00844, EC 1.1.1.94). Catalysed by glycerol-3-phosphate dehydrogenase (NAD(P)+): H9I45_06175, H9I45_10545.
  sn-Glycerol 3-phosphate => CDP-glycerol. CTP + sn-Glycerol 3-phosphate <=> Diphosphate + CDP-glycerol (R00856, EC 2.7.7.39). Catalysed by glycerol-3-phosphate cytidylyltransferase: H9I45_15395.
  sn-Glycero-3-phosphoethanolamine => Ethanolamine + sn-Glycerol 3-phosphate. sn-Glycero-3-phosphoethanolamine + H2O <=> Ethanolamine + sn-Glycerol 3-phosphate (R01470, EC 3.1.4.46). Catalysed by glycerophosphoryl diester phosphodiesterase: glpQ.
  Phosphatidylglycerol => Cardiolipin. 2 Phosphatidylglycerol <=> Cardiolipin + Glycerol (R07390, EC 2.7.8.-). Catalysed by cardiolipin synthase A/B: cls (H9I45_15985).

[Modules complete in this genome]
  Phosphatidylethanolamine (PE) biosynthesis, PA => PS => PE (M00093)
